Organism: Dioscorea dumetorum
Source: MapMan bin assignment (PLAZA 5.0)

Flavonol synthase (2):
DDU550G0371 DDU559G0011

MapMan bin: Secondary metabolism > phenolics > flavonoid biosynthesis > flavonols
Identifier: 9.2.2.6
Parent bin: Secondary metabolism > phenolics > flavonoid biosynthesis
Child terms with annotated genes: Secondary metabolism > phenolics > flavonoid biosynthesis > flavonols > flavonol synthase (2)
